Integrated stress response (ISR) signaling pathway - Halosquirtibacter laminarini
KEGG pathway hlam04156
Organism: Halosquirtibacter laminarini (Prokaryotes > Bacteria > Bacteroidota > Halosquirtibacter)
The steps and any description are KEGG's general ones. This genome's genes are matched to them by orthology.
Only part of this genome's gene assignments is listed here.
Class: Cellular Processes > Cell growth and death

Genes:
dnaK (K4L44_14335): molecular chaperone DnaK [K04043]
groL (K4L44_17385): chaperonin GroEL [K04077; EC 5.6.1.7]
htpG (K4L44_13955): molecular chaperone HtpG [K04079]
